Gluconeogenesis in Hortaea werneckii EXF-2000

Class: Carbohydrate biosynthesis. Proteins placed by automatic annotation (unreviewed entries).

Member: triose-phosphate isomerase (EC 5.3.1.1). Genes: BTJ68_15518 (A0A1Z5SL60), BTJ68_12179 (A0A1Z5SSN2), BTJ68_12479 (A0A1Z5ST57), BTJ68_02262 (A0A1Z5TN43)
  D-glyceraldehyde 3-phosphate = dihydroxyacetone phosphate [RHEA:18585]
Member: phosphoenolpyruvate carboxykinase (ATP) (EC 4.1.1.49). Genes: BTJ68_14722 (A0A1Z5SNU4), BTJ68_10670 (A0A1Z5SZY5)
  oxaloacetate + ATP = phosphoenolpyruvate + ADP + CO2 [RHEA:18617]
Member: pyruvate carboxylase (EC 6.4.1.1). Genes: BTJ68_13495 (A0A1Z5STI3), BTJ68_04269 (A0A1Z5TH67)
  hydrogencarbonate + pyruvate + ATP = oxaloacetate + ADP + phosphate + H(+) [RHEA:20844]
